L-tryptophan biosynthesis in Alectoria fallacina

Class: Amino-acid biosynthesis. Proteins placed by automatic annotation (unreviewed entries).

Sub-pathway: L-tryptophan from chorismate
Step 4 of 5: indole-3-glycerol-phosphate synthase (EC 4.1.1.48); phosphoribosylanthranilate isomerase (EC 5.3.1.24); anthranilate synthase (EC 4.1.3.27). Genes: TRP1 (ALECFALPRED_000822, A0A8H3FDC8)
  1-(2-carboxyphenylamino)-1-deoxy-D-ribulose 5-phosphate + H(+) = (1S,2R)-1-C-(indol-3-yl)glycerol 3-phosphate + CO2 + H2O [RHEA:23476]
  N-(5-phospho-beta-D-ribosyl)anthranilate = 1-(2-carboxyphenylamino)-1-deoxy-D-ribulose 5-phosphate [RHEA:21540]
  chorismate + L-glutamine = anthranilate + pyruvate + L-glutamate + H(+) [RHEA:21732]
Step 5 of 5: tryptophan synthase (EC 4.2.1.20). Genes: TRP5 (ALECFALPRED_007333, A0A8H3ETN7)
  (1S,2R)-1-C-(indol-3-yl)glycerol 3-phosphate + L-serine = D-glyceraldehyde 3-phosphate + L-tryptophan + H2O [RHEA:10532]

Not placed at a step:
Other members. Genes: ALECFALPRED_009750 (A0A8H3PIV9)
